Aminoacyl-tRNA biosynthesis - Erysipelothrix piscisicarius
KEGG pathway eri00970
Organism: Erysipelothrix piscisicarius (Prokaryotes > Bacteria > other Bacillota > Erysipelothrix)
Genes are placed on KEGG's reference pathway by orthology. The organism may not use every step.
Class: Genetic Information Processing > Translation

[Reactions]
* L-Asparaginyl-tRNA(Asn) => L-Aspartyl-tRNA(Asn). L-Asparaginyl-tRNA(Asn) + L-Glutamate + Orthophosphate + ADP <=> L-Aspartyl-tRNA(Asn) + L-Glutamine + ATP + H2O (R04212, EC 6.3.5.6). Catalysed by aspartyl-tRNA(Asn)/glutamyl-tRNA(Gln) amidotransferase subunit A: gatA (EEI45_03575); aspartyl-tRNA(Asn)/glutamyl-tRNA(Gln) amidotransferase subunit B: gatB (EEI45_03580); aspartyl-tRNA(Asn)/glutamyl-tRNA(Gln) amidotransferase subunit C: gatC (EEI45_03570).
* L-Glutamate => L-Glutamyl-tRNA(Gln). ATP + L-Glutamate + tRNA(Gln) <=> AMP + Diphosphate + L-Glutamyl-tRNA(Gln) (R03651, EC 6.1.1.24). Catalysed by nondiscriminating glutamyl-tRNA synthetase: EEI45_01995.
* Glutaminyl-tRNA => L-Glutamyl-tRNA(Gln). Glutaminyl-tRNA + L-Glutamate + Orthophosphate + ADP <=> L-Glutamyl-tRNA(Gln) + L-Glutamine + ATP + H2O (R03905, EC 6.3.5.7). Catalysed by aspartyl-tRNA(Asn)/glutamyl-tRNA(Gln) amidotransferase subunit A: gatA; aspartyl-tRNA(Asn)/glutamyl-tRNA(Gln) amidotransferase subunit B: gatB; aspartyl-tRNA(Asn)/glutamyl-tRNA(Gln) amidotransferase subunit C: gatC.
* L-Glutamate => L-Glutamyl-tRNA(Glu). tRNA(Glu) + L-Glutamate + ATP <=> L-Glutamyl-tRNA(Glu) + Diphosphate + AMP (R05578, EC 6.1.1.24). Catalysed by nondiscriminating glutamyl-tRNA synthetase: EEI45_01995.

[Other genes on the map]
* EEI45_04450: tRNA-Ala [K14218]
* EEI45_04455: tRNA-Ala [K14218]
* EEI45_04470: tRNA-Ala [K14218]
* EEI45_04480: tRNA-Ala [K14218]
* EEI45_02940: tRNA-Arg [K14219]
* EEI45_00785: tRNA-Arg [K14219]
* EEI45_02655: tRNA-Arg [K14219]
* EEI45_04555: tRNA-Arg [K14219]
* EEI45_04670: tRNA-Arg [K14219]
* EEI45_03595: tRNA-Asn [K14220]
* EEI45_03605: tRNA-Asn [K14220]
* EEI45_03615: tRNA-Asn [K14220]
* EEI45_03625: tRNA-Asn [K14220]
* EEI45_04175: tRNA-Asp [K14221]
* EEI45_04185: tRNA-Asp [K14221]
* EEI45_00795: tRNA-Cys [K14222]
* EEI45_08180: tRNA-Gln [K14223]
* EEI45_03600: tRNA-Glu [K14224]
* EEI45_03610: tRNA-Glu [K14224]
* EEI45_03620: tRNA-Glu [K14224]
* EEI45_03630: tRNA-Glu [K14224]
* EEI45_04170: tRNA-Gly [K14225]
* EEI45_04180: tRNA-Gly [K14225]
* EEI45_00885: tRNA-His [K14226]
* EEI45_04445: tRNA-Ile [K14227]
* EEI45_04465: tRNA-Ile [K14227]
* EEI45_04475: tRNA-Ile [K14227]
* EEI45_00790: tRNA-Leu [K14228]
* EEI45_07995: tRNA-Leu [K14228]
* EEI45_06580: tRNA-Leu [K14228]
* EEI45_04600: tRNA-Leu [K14228]
* EEI45_00290: tRNA-Lys [K14229]
* EEI45_08220: tRNA-Lys [K14229]
* EEI45_08255: tRNA-Lys [K14229]
* EEI45_00760: tRNA-Met [K14230]
* EEI45_00770: tRNA-Met [K14230]
* EEI45_00775: tRNA-Met [K14230]
* EEI45_00755: tRNA-Phe [K14231]
* EEI45_00780: tRNA-Pro [K14232]
* EEI45_00765: tRNA-Ser [K14233]
* EEI45_04190: tRNA-Ser [K14233]
* EEI45_07940: tRNA-Ser [K14233]
* EEI45_04920: tRNA-Ser [K14233]
* EEI45_04520: tRNA-Thr [K14234]
* EEI45_08210: tRNA-Thr [K14234]
* EEI45_08250: tRNA-Thr [K14234]
* EEI45_00955: tRNA-Thr [K14234]
* EEI45_06875: tRNA-Trp [K14235]
* EEI45_08215: tRNA-Tyr [K14236]
* EEI45_02905: tRNA-Val [K14237]
* EEI45_08205: tRNA-Val [K14237]
* EEI45_08245: tRNA-Val [K14237]
